ifn4
Organism: Xenopus tropicalis

Receptors in cell-cell communication lists:
ifnar1: listed by ConnectomeDB2025; inferred from the human pair; PMID 21856167
ifnar2.2: listed by ConnectomeDB2025; inferred from the human pair; PMID 21856167